Fluorobenzoate degradation - Altererythrobacter epoxidivorans
KEGG pathway aep00364
Organism: Altererythrobacter epoxidivorans (Prokaryotes > Bacteria > Alphaproteobacteria > Altererythrobacter)
Derived from the reference map by orthology, which does not show that the pathway is active here.
Class: Metabolism > Xenobiotics biodegradation and metabolism

## Reactions
* 2-Bromomaleylacetate => 2-Maleylacetate. 2-Bromomaleylacetate + NADH + H+ <=> 2-Maleylacetate + NAD+ + Bromide (R07781, EC 1.3.1.32). Catalysed by maleylacetate reductase: AMC99_02077.
* 5-Fluoromuconolactone => 2-Maleylacetate. 5-Fluoromuconolactone + H2O <=> 2-Maleylacetate + Hydrofluoric acid (R08120, EC 3.1.1.45). Catalysed by carboxymethylenebutenolidase: AMC99_00016, AMC99_02548.
* 4-Fluoromuconolactone => 2-Maleylacetate. 4-Fluoromuconolactone + H2O <=> 2-Maleylacetate + Hydrofluoric acid (R08121, EC 3.1.1.45). Catalysed by carboxymethylenebutenolidase: AMC99_00016, AMC99_02548.
